A KEGG organism pathway
Organism: Paenibacillus vortex (Prokaryotes > Bacteria > Bacilli > Paenibacillus)
Genes are placed on KEGG's reference pathway by orthology. The organism may not use every step.

Reaction sequence 1 (genes listed for only part of it)
1. L-Aspartate => 4-Phospho-L-aspartate. ATP + L-Aspartate <=> ADP + 4-Phospho-L-aspartate (R00480, EC 2.7.2.4). Catalysed by aspartate kinase: PVOR_12940, PVOR_22419.
2. 4-Phospho-L-aspartate => L-Aspartate 4-semialdehyde. L-Aspartate 4-semialdehyde + Orthophosphate + NADP+ <=> 4-Phospho-L-aspartate + NADPH + H+ (R02291, EC 1.2.1.11). Catalysed by aspartate-semialdehyde dehydrogenase: PVOR_16154.
3. L-Aspartate 4-semialdehyde <=> L-Homoserine. L-Homoserine + NAD+ <=> L-Aspartate 4-semialdehyde + NADH + H+ (R01773, EC 1.1.1.3). Catalysed by homoserine dehydrogenase: PVOR_09884. Alternatively: L-Homoserine + NADP+ <=> L-Aspartate 4-semialdehyde + NADPH + H+ (R01775, EC 1.1.1.3). Catalysed by homoserine dehydrogenase: PVOR_09884.
4. L-Homoserine <=> O-Succinyl-L-homoserine. Succinyl-CoA + L-Homoserine <=> CoA + O-Succinyl-L-homoserine (R01777, EC 2.3.1.46). Catalysed by homoserine O-acetyltransferase/O-succinyltransferase: PVOR_17539; homoserine O-succinyltransferase/O-acetyltransferase: PVOR_27385.
5. O-Succinyl-L-homoserine => L-Cystathionine. O-Succinyl-L-homoserine + L-Cysteine <=> L-Cystathionine + Succinate (R03260, EC 2.5.1.48). Catalysed by cystathionine gamma-synthase: PVOR_27380.
6. From the product of step 3: L-Homoserine => O-Phospho-L-homoserine. ATP + L-Homoserine <=> ADP + O-Phospho-L-homoserine (R01771, EC 2.7.1.39). Catalysed by homoserine kinase: PVOR_09894.
7. O-Phospho-L-homoserine => L-Cystathionine. Reaction R13363. No gene is listed for this step.
8. L-Cystathionine => L-Homocysteine. L-Cystathionine + H2O <=> L-Homocysteine + Ammonia + Pyruvate (R01286, EC 4.4.1.13). Catalysed by cysteine-S-conjugate beta-lyase: PVOR_27375; cysteine-S-conjugate beta-lyase: PVOR_09100.
9. L-Homocysteine => L-Methionine. 5-Methyltetrahydrofolate + L-Homocysteine <=> Tetrahydrofolate + L-Methionine (R00946, EC 2.1.1.13). Catalysed by 5-methyltetrahydrofolate--homocysteine methyltransferase: PVOR_14444; methionine synthase / methylenetetrahydrofolate reductase (NADH): PVOR_12145. Alternatively: 5-Methyltetrahydropteroyltri-L-glutamate + L-Homocysteine <=> Tetrahydropteroyltri-L-glutamate + L-Methionine (R04405, EC 2.1.1.14). Catalysed by 5-methyltetrahydropteroyltriglutamate--homocysteine methyltransferase: PVOR_15814, PVOR_18534.

Reaction sequence 2
1. L-Serine <=> O-Acetyl-L-serine. L-Serine + Acetyl-CoA <=> O-Acetyl-L-serine + CoA (R00586, EC 2.3.1.30). Catalysed by serine O-acetyltransferase: PVOR_31264.
2. O-Acetyl-L-serine + Hydrogen sulfide => L-Cysteine. O-Acetyl-L-serine + Hydrogen sulfide <=> L-Cysteine + Acetate (R00897, EC 2.5.1.47). Catalysed by cysteine synthase: PVOR_00410, PVOR_02461.

Reaction sequence 3 (genes listed for only part of it)
1. L-Methionine => S-Adenosyl-L-methionine. Orthophosphate + Diphosphate + S-Adenosyl-L-methionine <=> ATP + L-Methionine + H2O (R00177, EC 2.5.1.6). Catalysed by S-adenosylmethionine synthetase: PVOR_31869.
2. S-Adenosyl-L-methionine => S-Adenosylmethioninamine. S-Adenosyl-L-methionine + H+ <=> S-Adenosylmethioninamine + CO2 (R00178, EC 4.1.1.50). Catalysed by S-adenosylmethionine decarboxylase: PVOR_09670, PVOR_27739.
3. S-Adenosylmethioninamine => 5'-Methylthioadenosine. Reaction R01920. No gene is listed for this step.
4. 5'-Methylthioadenosine => 5-Methylthio-D-ribose. 5'-Methylthioadenosine + H2O <=> Adenine + 5-Methylthio-D-ribose (R01401, EC 3.2.2.9). Catalysed by adenosylhomocysteine nucleosidase: PVOR_11985.
5. 5-Methylthio-D-ribose => S-Methyl-5-thio-D-ribose 1-phosphate. ATP + 5-Methylthio-D-ribose <=> ADP + S-Methyl-5-thio-D-ribose 1-phosphate (R04143, EC 2.7.1.100). Catalysed by 5-methylthioribose kinase: mtnK (PVOR_26708).
  Alternative to steps 4-5: 5'-Methylthioadenosine => S-Methyl-5-thio-D-ribose 1-phosphate. 5'-Methylthioadenosine + Orthophosphate <=> Adenine + S-Methyl-5-thio-D-ribose 1-phosphate (R01402, EC 2.4.2.28). Catalysed by purine-nucleoside/S-methyl-5'-thioadenosine phosphorylase / adenosine deaminase: PVOR_11384.
6. S-Methyl-5-thio-D-ribose 1-phosphate <=> S-Methyl-5-thio-D-ribulose 1-phosphate (R04420, EC 5.3.1.23). Catalysed by methylthioribose-1-phosphate isomerase: PVOR_26713.
7. S-Methyl-5-thio-D-ribulose 1-phosphate => 2,3-Diketo-5-methylthiopentyl-1-phosphate. S-Methyl-5-thio-D-ribulose 1-phosphate <=> 2,3-Diketo-5-methylthiopentyl-1-phosphate + H2O (R07392, EC 4.2.1.109). Catalysed by methylthioribulose-1-phosphate dehydratase: PVOR_13844.
8. 2,3-Diketo-5-methylthiopentyl-1-phosphate <=> 2-Hydroxy-3-keto-5-methylthiopentenyl-1-phosphate (R07393, EC 5.3.2.5). Catalysed by 2,3-diketo-5-methylthiopentyl-1-phosphate enolase: mtnW (PVOR_13854).
9. 2-Hydroxy-3-keto-5-methylthiopentenyl-1-phosphate => 1,2-Dihydroxy-5-(methylthio)pent-1-en-3-one. 2-Hydroxy-3-keto-5-methylthiopentenyl-1-phosphate + H2O <=> 1,2-Dihydroxy-5-(methylthio)pent-1-en-3-one + Orthophosphate (R07394, EC 3.1.3.87). Catalysed by 2-hydroxy-3-keto-5-methylthiopentenyl-1-phosphate phosphatase: mtnX (PVOR_13849).
10. 1,2-Dihydroxy-5-(methylthio)pent-1-en-3-one => 4-Methylthio-2-oxobutanoic acid. 1,2-Dihydroxy-5-(methylthio)pent-1-en-3-one + Oxygen <=> 4-Methylthio-2-oxobutanoic acid + Formate (R07364, EC 1.13.11.54). Catalysed by 1,2-dihydroxy-3-keto-5-methylthiopentene dioxygenase: PVOR_14439.
11. 4-Methylthio-2-oxobutanoic acid <=> L-Methionine. L-Glutamine + 4-Methylthio-2-oxobutanoic acid <=> 2-Oxoglutaramate + L-Methionine (R12507, EC 2.6.1.117). Catalysed by L-glutamine---4-(methylsulfanyl)-2-oxobutanoate aminotransferase: PVOR_13874.

Reaction sequence 4 (genes listed for only part of it)
1. L-Methionine => S-Adenosyl-L-methionine. Reaction R00177 (PVOR_31869), as in step 1 of reaction sequence 3.
2. S-Adenosyl-L-methionine => S-Adenosyl-L-homocysteine. S-Adenosyl-L-methionine + DNA cytosine <=> S-Adenosyl-L-homocysteine + 5-Methylcytosine in DNA (R04858, EC 2.1.1.37). Catalysed by DNA (cytosine-5)-methyltransferase 1: PVOR_01590.
3. S-Adenosyl-L-homocysteine => L-Homocysteine. S-Adenosyl-L-homocysteine + H2O <=> Adenosine + L-Homocysteine (R00192, EC 3.13.2.1). Catalysed by adenosylhomocysteinase: PVOR_11269.
4. L-Serine + L-Homocysteine => L-Cystathionine. Reaction R01290. No gene is listed for this step.

Further reactions
  S-Adenosyl-L-homocysteine => S-Ribosyl-L-homocysteine. S-Adenosyl-L-homocysteine + H2O <=> S-Ribosyl-L-homocysteine + Adenine (R00194, EC 3.2.2.9). Catalysed by adenosylhomocysteine nucleosidase: PVOR_11985.
  Methanethiol => L-Methionine. O-Acetyl-L-homoserine + Methanethiol <=> L-Methionine + Acetate (R00651, EC 2.5.1.49). Catalysed by O-acetylhomoserine (thiol)-lyase: PVOR_30228.
  5'-Methylthioadenosine => 5'-S-Methyl-5'-thioinosine. 5'-Methylthioadenosine + H2O <=> 5'-S-Methyl-5'-thioinosine + Ammonia (R09660, EC 3.5.4.31). Catalysed by 5-methylthioadenosine/S-adenosylhomocysteine deaminase: PVOR_13749.
  1,2-Dihydroxy-5-(methylthio)pent-1-en-3-one => 3-(Methylthio)propanoate. 1,2-Dihydroxy-5-(methylthio)pent-1-en-3-one + Oxygen <=> 3-(Methylthio)propanoate + Formate + CO (R07363, EC 1.13.11.53). Catalysed by 1,2-dihydroxy-3-keto-5-methylthiopentene dioxygenase: PVOR_14439.
  S-Inosyl-L-homocysteine => S-Adenosyl-L-homocysteine. S-Adenosyl-L-homocysteine + H2O <=> S-Inosyl-L-homocysteine + Ammonia (R00193, EC 3.5.4.28). Catalysed by 5-methylthioadenosine/S-adenosylhomocysteine deaminase: PVOR_13749.
  L-Homoserine => O-Acetyl-L-homoserine. Acetyl-CoA + L-Homoserine <=> CoA + O-Acetyl-L-homoserine (R01776, EC 2.3.1.31). Catalysed by homoserine O-acetyltransferase/O-succinyltransferase: PVOR_17539; homoserine O-succinyltransferase/O-acetyltransferase: PVOR_27385.
  O-Acetyl-L-homoserine => L-Homocysteine. O-Acetyl-L-homoserine + Hydrogen sulfide <=> L-Homocysteine + Acetate (R01287, EC 2.5.1.49). Catalysed by O-acetylhomoserine (thiol)-lyase: PVOR_30228.
  O-Acetyl-L-homoserine => L-Homocysteine. O-Acetyl-L-homoserine + Thiosulfate + Thioredoxin + H+ <=> L-Homocysteine + Sulfite + Thioredoxin disulfide + Acetate (R02026). Catalysed by cystathionine gamma-synthase: PVOR_27380; O-acetylhomoserine (thiol)-lyase: PVOR_30228.
  O-Acetyl-L-homoserine => L-Cystathionine. O-Acetyl-L-homoserine + L-Cysteine <=> L-Cystathionine + Acetate (R03217, EC 2.5.1.48). Catalysed by cystathionine gamma-synthase: PVOR_27380.
  O-Succinyl-L-homoserine => 2-Oxobutanoate. O-Succinyl-L-homoserine + H2O <=> 2-Oxobutanoate + Succinate + Ammonia (R00999, EC 2.5.1.48). Catalysed by cystathionine gamma-synthase: PVOR_27380.
  2-Oxobutanoate <=> (S)-2-Aminobutanoate. (S)-2-Aminobutanoate + 2-Oxoglutarate <=> 2-Oxobutanoate + L-Glutamate (R10991, EC 2.6.1.42). Catalysed by branched-chain amino acid aminotransferase: PVOR_00770, PVOR_09904.
  2-Oxobutanoate <=> (S)-2-Aminobutanoate. L-Alanine + 2-Oxobutanoate <=> Pyruvate + (S)-2-Aminobutanoate (R10992, EC 2.6.1.44). Catalysed by alanine-glyoxylate transaminase / (R)-3-amino-2-methylpropionate-pyruvate transaminase: PVOR_05433.
  O-Succinyl-L-homoserine => L-Homocysteine. O-Succinyl-L-homoserine + Hydrogen sulfide <=> L-Homocysteine + Succinate (R01288, EC 2.5.1.48). Catalysed by cystathionine gamma-synthase: PVOR_27380.
  L-Cysteine <=> Pyruvate. L-Cysteine + H2O <=> Hydrogen sulfide + Pyruvate + Ammonia (R00782, EC 4.4.1.13). Catalysed by cysteine-S-conjugate beta-lyase: PVOR_27375; cysteine-S-conjugate beta-lyase: PVOR_09100.
  Mercaptopyruvate => 3-Mercaptolactate. 3-Mercaptolactate + NAD+ <=> Mercaptopyruvate + NADH + H+ (R03104, EC 1.1.1.27). Catalysed by L-lactate dehydrogenase: PVOR_19614.
  Mercaptopyruvate => Pyruvate. Mercaptopyruvate + Thioredoxin <=> Hydrogen sulfide + Pyruvate + Thioredoxin disulfide (R03105, EC 2.8.1.2). Catalysed by thiosulfate/3-mercaptopyruvate sulfurtransferase: PVOR_26755.
  L-Cysteine <=> D-Cysteine (R00903, EC 5.1.1.10). Catalysed by amino-acid racemase: PVOR_28584.
  L-Cystine => Thiocysteine. L-Cystine + H2O <=> Pyruvate + Ammonia + Thiocysteine (R02408, EC 4.4.1.13). Catalysed by cysteine-S-conjugate beta-lyase: PVOR_27375; cysteine-S-conjugate beta-lyase: PVOR_09100.
  L-Serine => Dehydroalanine. L-Serine <=> Dehydroalanine + H2O (R00590, EC 4.3.1.17). Catalysed by L-serine dehydratase: PVOR_04883, PVOR_04888.
  O-Phospho-L-serine <=> 3-Phosphonooxypyruvate. O-Phospho-L-serine + 2-Oxoglutarate <=> 3-Phosphonooxypyruvate + L-Glutamate (R04173, EC 2.6.1.52). Catalysed by phosphoserine aminotransferase: PVOR_27230.
  3-Phosphonooxypyruvate <=> 3-Phospho-D-glycerate. 3-Phospho-D-glycerate + NAD+ <=> 3-Phosphonooxypyruvate + NADH + H+ (R01513, EC 1.1.1.95). Catalysed by D-3-phosphoglycerate dehydrogenase / 2-oxoglutarate reductase: PVOR_13364.
  O-Phospho-L-serine => L-Cysteine. O-Phospho-L-serine + Hydrogen sulfide <=> L-Cysteine + Orthophosphate (R07274, EC 2.5.1.47). Catalysed by cysteine synthase: PVOR_00410, PVOR_02461.
  L-Methionine S-oxide => L-Methionine. L-Methionine + Thioredoxin disulfide + H2O <=> L-Methionine S-oxide + Thioredoxin (R02025, EC 1.8.4.14). Catalysed by L-methionine (R)-S-oxide reductase: PVOR_06390.
  (2R)-3-Sulfolactate <=> 3-Sulfopyruvate. (2R)-3-Sulfolactate + NAD+ <=> 3-Sulfopyruvate + NADH + H+ (R07136, EC 1.1.1.37). Catalysed by malate dehydrogenase: PVOR_26458.

Name of this pathway: Cysteine and methionine metabolism - Paenibacillus vortex
KEGG pathway pvo00270
Class: Metabolism > Amino acid metabolism

Cysteine and methionine are sulfur-containing amino acids. Cysteine is synthesized from serine through different pathways in different organism groups. In bacteria and plants, cysteine is converted from serine (via acetylserine) by transfer of hydrogen sulfide. In animals, methionine-derived homocysteine is used as sulfur source and its condensation product with serine (cystathionine) is converted to cysteine. Cysteine is metabolized to pyruvate in multiple routes. Methionine is an essential amino acid, which animals cannot synthesize. In bacteria and plants, methionine is synthesized from aspartate. S-Adenosylmethionine (SAM), synthesized from methionine and ATP, is a methyl group donor in many important transfer reactions including DNA methylation for regulation of gene expression. SAM may also be used to regenerate methionine in the methionine salvage pathway.

Modules complete in this genome
  Cysteine biosynthesis, serine => cysteine (M00021)
  Methionine biosynthesis, aspartate => homoserine => methionine (M00017)
